# Protein homeostasis > ubiquitin-proteasome system > N-degron pathways > Pro/N-degron pathway > GID ubiquitination complex > component RanBPM/GID1

Organism: Glycine max
Source: MapMan bin assignment (MapMan store resource 533)

Genes assigned to this bin (3):
- LOC100805319 (ran-binding protein M homolog)
- LOC100797084 (ran-binding protein M homolog)
- glyma.13g000100

Identifier: 19.2.1.3.1.1
Parent bin: Protein homeostasis > ubiquitin-proteasome system > N-degron pathways > Pro/N-degron pathway > GID ubiquitination complex
